Organism: Daucus carota
Source: MapMan bin assignment (PLAZA 5.0)

Genes assigned to this bin (1):
- DCAR_011459

MapMan bin: Coenzyme metabolism > iron-sulfur cluster assembly machinery > plastidial SUF system > transfer phase > scaffold protein (SUF-A)
Identifier: 7.11.1.2.1
Parent bin: Coenzyme metabolism > iron-sulfur cluster assembly machinery > plastidial SUF system > transfer phase
